# RNA processing > messenger ribonucleoparticle (mRNP) export > TREX/THO mRNP trafficking complex > THO subcomplex > component THOC1/HPR1

Organism: Daucus carota
Source: MapMan bin assignment (PLAZA 5.0)

Genes assigned to this bin (1):
- DCAR_022366

Identifier: 16.10.1.1.1
Parent bin: RNA processing > messenger ribonucleoparticle (mRNP) export > TREX/THO mRNP trafficking complex > THO subcomplex
